Synthesis and degradation of ketone bodies in Kluyveromyces marxianus
Subsystem of ecModel_batch_curated (Yeast-Species-GEMs, ec_Kluyveromyces_marxianus_GEM), a genome-scale metabolic model of Kluyveromyces marxianus. It holds 6 reactions and 2 genes.

1. acetyl-CoA C-acetyltransferase, EC 2.3.1.9
   2 acetyl-CoA => acetoacetyl-CoA + CoA  (cytoplasm)
   Genes: ERG10

2. acetyl-CoA C-acetyltransferase (reversible), EC 2.3.1.9
   acetoacetyl-CoA + CoA => 2 acetyl-CoA  (cytoplasm)
   Genes: ERG10

3. hydroxymethylglutaryl CoA synthase (No1)
   acetoacetyl-CoA + acetyl-CoA + H2O + 8.33334e-06 prot_W0TFZ8 => 3-hydroxy-3-methylglutaryl-CoA + CoA + H+  (cytoplasm)
   Genes: ERG13

4. acetyl-CoA C-acetyltransferase, EC 2.3.1.9
   2 acetyl-CoA => acetoacetyl-CoA + CoA  (mitochondrion)
   Genes: ERG10

5. acetyl-CoA C-acetyltransferase (reversible), EC 2.3.1.9
   acetoacetyl-CoA + CoA => 2 acetyl-CoA  (mitochondrion)
   Genes: ERG10

6. hydroxymethylglutaryl CoA synthase (No1)
   acetoacetyl-CoA [mitochondrion] + acetyl-CoA [mitochondrion] + H2O [mitochondrion] + 8.33334e-06 prot_W0TFZ8 [cytoplasm] => 3-hydroxy-3-methylglutaryl-CoA [mitochondrion] + CoA [mitochondrion] + H+ [mitochondrion]
   Genes: ERG13